Folate transport and metabolism - Clavibacter zhangzhiyongii
KEGG pathway czh04981
Organism: Clavibacter zhangzhiyongii (Prokaryotes > Bacteria > Actinomycetota > Clavibacter)
Derived from the reference map by orthology, which does not show that the pathway is active here.
Class: Organismal Systems > Digestive system

[Genes]
  H9X71_12195: 5-formyltetrahydrofolate cyclo-ligase [K01934; EC 6.3.3.2]
  H9X71_12565: serine hydroxymethyltransferase [K00600; EC 2.1.2.1]
  mmuM (H9X71_14020): homocysteine S-methyltransferase [K00547; EC 2.1.1.10]
